Organism: Prasinoderma coloniale
Source: MapMan bin assignment (PLAZA 5.0)

Genes assigned to this bin (1):
- PRCOL_00005147

MapMan bin: Cell cycle organisation > mitosis and meiosis > chromosome segregation > centromere assembly and maintenance > centromere maintenance factor (GIP)
Identifier: 13.3.2.2.2
Parent bin: Cell cycle organisation > mitosis and meiosis > chromosome segregation > centromere assembly and maintenance
